MapMan bin: Phytohormone action > cytokinin > perception and signal transduction > receptor protein (AHK)
Species: Oropetium thomaeum
Database: MapMan bin assignment (PLAZA 5.0)
Identifier: 11.4.2.1
Parent bin: Phytohormone action > cytokinin > perception and signal transduction

Genes assigned to this bin (4):
Ot_Chr1_g04139 Ot_Chr1_g21073 Ot_Chr3_g09813 Ot_Chr4_g07985
